Organism: Maridesulfovibrio hydrothermalis AM13 = DSM 14728. Proteins placed by automatic annotation (unreviewed entries).

Sub-pathway: (R)-pantoate from 3-methyl-2-oxobutanoate
Step 1 of 2: 3-methyl-2-oxobutanoate hydroxymethyltransferase (EC 2.1.2.11). Genes: panB (DESAM_20603, L0R9L5)
  (6R)-5,10-methylene-5,6,7,8-tetrahydrofolate + 3-methyl-2-oxobutanoate + H2O = 2-dehydropantoate + (6S)-5,6,7,8-tetrahydrofolate [RHEA:11824]

Sub-pathway: beta-alanine from L-aspartate
Step 1 of 1: aspartate 1-decarboxylase (EC 4.1.1.11). Genes: panD (DESAM_21986, L0RBX7)
  L-aspartate + H(+) = beta-alanine + CO2 [RHEA:19497]

Sub-pathway: (R)-pantothenate from (R)-pantoate and beta-alanine
Step 1 of 1: pantoate--beta-alanine ligase (AMP-forming) (EC 6.3.2.1). Genes: panC (DESAM_22897, L0REH0)
  (R)-pantoate + beta-alanine + ATP = (R)-pantothenate + AMP + diphosphate + H(+) [RHEA:10912]

Pathway: (R)-pantothenate biosynthesis (cofactor biosynthesis) in Maridesulfovibrio hydrothermalis AM13 = DSM 14728.
